A KEGG organism pathway
Organism: Acinetobacter guillouiae (Prokaryotes > Bacteria > other Gammaproteobacteria > Acinetobacter)
Projected from a reference pathway through KEGG orthologs, so not all of it need apply to this organism.

[Reaction sequence 1]
(1) Pyruvate + Thiamin diphosphate => 2-(alpha-Hydroxyethyl)thiamine diphosphate. Pyruvate + Thiamin diphosphate <=> 2-(alpha-Hydroxyethyl)thiamine diphosphate + CO2 (R00014, EC 1.2.4.1). Catalysed by pyruvate dehydrogenase E1 component: aceE (AS4_01710).
(2) 2-(alpha-Hydroxyethyl)thiamine diphosphate + Enzyme N6-(lipoyl)lysine <=> [Dihydrolipoyllysine-residue acetyltransferase] S-acetyldihydrolipoyllysine + Thiamin diphosphate (R03270, EC 1.2.4.1). Catalysed by pyruvate dehydrogenase E1 component: aceE.
(3) [Dihydrolipoyllysine-residue acetyltransferase] S-acetyldihydrolipoyllysine => Acetyl-CoA + Enzyme N6-(dihydrolipoyl)lysine. Acetyl-CoA + Enzyme N6-(dihydrolipoyl)lysine <=> CoA + [Dihydrolipoyllysine-residue acetyltransferase] S-acetyldihydrolipoyllysine (R02569, EC 2.3.1.12). Catalysed by pyruvate dehydrogenase E2 component (dihydrolipoyllysine-residue acetyltransferase): aceF (AS4_01720), acoC (AS4_33550).
  Alternative to steps 1-3: Pyruvate => Acetyl-CoA. Pyruvate + CoA + NAD+ <=> Acetyl-CoA + CO2 + NADH + H+ (R00209, EC 1.2.1.104). Catalysed by pyruvate dehydrogenase E1 component: aceE; dihydrolipoyl dehydrogenase: AS4_05230, lpd (AS4_32090), acoD (AS4_33540); pyruvate dehydrogenase E2 component (dihydrolipoyllysine-residue acetyltransferase): aceF, acoC.
(4) Enzyme N6-(dihydrolipoyl)lysine <=> Enzyme N6-(lipoyl)lysine. Enzyme N6-(dihydrolipoyl)lysine + NAD+ <=> Enzyme N6-(lipoyl)lysine + NADH + H+ (R07618, EC 1.8.1.4). Catalysed by dihydrolipoyl dehydrogenase: AS4_05230, lpd, acoD.

[Reaction sequence 2]
(1) Octanoyl-[acp] => [Lipoyl-carrier protein E2]-N6-octanoyl-L-lysine. Octanoyl-[acp] + Lipoyl-carrier protein E2 <=> [Lipoyl-carrier protein E2]-N6-octanoyl-L-lysine + Acyl-carrier protein (R12427, EC 2.3.1.181). Catalysed by lipoyl(octanoyl) transferase: lipB (AS4_10190).
(2) [Lipoyl-carrier protein E2]-N6-octanoyl-L-lysine => Enzyme N6-(dihydrolipoyl)lysine. [Lipoyl-carrier protein E2]-N6-octanoyl-L-lysine + [Fe-S] cluster scaffold protein carrying a [4Fe-4S]2+ cluster + 2 S-Adenosyl-L-methionine + 2 Reduced [2Fe-2S] ferredoxin + 8 H+ <=> Enzyme N6-(dihydrolipoyl)lysine + [Fe-S] cluster scaffold protein + 2 Hydrogen sulfide + 4 Fe2+ + 2 L-Methionine + 2 5'-Deoxyadenosine + 2 Oxidized [2Fe-2S] ferredoxin (R12423, EC 2.8.1.8). Catalysed by lipoyl synthase: lipA (AS4_30930), lipA (AS4_33580).
(3) From the substrate of step 1: Octanoyl-[acp] => [Glycine cleavage system H]-N6-octanoyl-L-lysine. Octanoyl-[acp] + Glycine cleavage system H <=> [Glycine cleavage system H]-N6-octanoyl-L-lysine + Acyl-carrier protein (R12428, EC 2.3.1.181). Catalysed by lipoyl(octanoyl) transferase: lipB.
(4) [Glycine cleavage system H]-N6-octanoyl-L-lysine => Dihydrolipoylprotein. [Glycine cleavage system H]-N6-octanoyl-L-lysine + [Fe-S] cluster scaffold protein carrying a [4Fe-4S]2+ cluster + 2 S-Adenosyl-L-methionine + 2 Reduced [2Fe-2S] ferredoxin + 8 H+ <=> Dihydrolipoylprotein + [Fe-S] cluster scaffold protein + 2 Hydrogen sulfide + 4 Fe2+ + 2 L-Methionine + 2 5'-Deoxyadenosine + 2 Oxidized [2Fe-2S] ferredoxin (R12424, EC 2.8.1.8). Catalysed by lipoyl synthase: lipA.

[Further reactions]
  Dihydrolipoylprotein <=> Lipoylprotein. Dihydrolipoylprotein + NAD+ <=> Lipoylprotein + NADH + H+ (R03815, EC 1.8.1.4). Catalysed by dihydrolipoyl dehydrogenase: AS4_05230, lpd, acoD.
  2-Oxoglutarate + Thiamin diphosphate => 3-Carboxy-1-hydroxypropyl-ThPP. 2-Oxoglutarate + Thiamin diphosphate <=> 3-Carboxy-1-hydroxypropyl-ThPP + CO2 (R00621, EC 1.2.4.2). Catalysed by 2-oxoglutarate dehydrogenase E1 component: sucA (AS4_32110).
  3-Carboxy-1-hydroxypropyl-ThPP + Enzyme N6-(lipoyl)lysine <=> [Dihydrolipoyllysine-residue succinyltransferase] S-succinyldihydrolipoyllysine + Thiamin diphosphate (R03316, EC 1.2.4.2). Catalysed by 2-oxoglutarate dehydrogenase E1 component: sucA.
  [Dihydrolipoyllysine-residue succinyltransferase] S-glutaryldihydrolipoyllysine => Enzyme N6-(dihydrolipoyl)lysine + Glutaryl-CoA. Glutaryl-CoA + Enzyme N6-(dihydrolipoyl)lysine <=> CoA + [Dihydrolipoyllysine-residue succinyltransferase] S-glutaryldihydrolipoyllysine (R02571, EC 2.3.1.61). Catalysed by 2-oxoglutarate dehydrogenase E2 component (dihydrolipoamide succinyltransferase): sucB (AS4_32100).
  [Dihydrolipoyllysine-residue succinyltransferase] S-succinyldihydrolipoyllysine => Succinyl-CoA + Enzyme N6-(dihydrolipoyl)lysine. Succinyl-CoA + Enzyme N6-(dihydrolipoyl)lysine <=> CoA + [Dihydrolipoyllysine-residue succinyltransferase] S-succinyldihydrolipoyllysine (R02570, EC 2.3.1.61). Catalysed by 2-oxoglutarate dehydrogenase E2 component (dihydrolipoamide succinyltransferase): sucB.

[Other genes on the map]
  gcvH (AS4_22650): glycine cleavage system H protein [K02437]

Name of this pathway: Lipoic acid metabolism - Acinetobacter guillouiae
KEGG pathway agu00785
Class: Metabolism > Metabolism of cofactors and vitamins

[Modules complete in this genome]
  Pyruvate oxidation, pyruvate => acetyl-CoA (M00307)
  Lipoic acid biosynthesis, plants and bacteria, octanoyl-ACP => dihydrolipoyl-E2/H (M00881)
